Pyruvate fermentation to lactate in Setaria italica

Class: Fermentation. Proteins placed by automatic annotation (unreviewed entries).

Sub-pathway: (S)-lactate from pyruvate
Step 1 of 1: L-lactate dehydrogenase (EC 1.1.1.27). Genes: LOC101768692 (K3YTP3), LOC101769096 (K3YZ26)
  (S)-lactate + NAD(+) = pyruvate + NADH + H(+) [RHEA:23444]
